Pathway: Pyruvate metabolism - Chlamydia suis
KEGG pathway csui00620
Organism: Chlamydia suis (Prokaryotes > Bacteria > Chlamydiota > Chlamydia)
Derived from the reference map by orthology, which does not show that the pathway is active here.
Class: Metabolism > Carbohydrate metabolism

## Pyruvate oxidation, pyruvate => acetyl-CoA (module M00307, complete in this genome)
1) Pyruvate + Thiamin diphosphate => 2-(alpha-Hydroxyethyl)thiamine diphosphate. Pyruvate + Thiamin diphosphate <=> 2-(alpha-Hydroxyethyl)thiamine diphosphate + CO2 (R00014, EC 1.2.4.1). Catalysed by pyruvate dehydrogenase E1 component subunit alpha: pdhA (Chls_560); pyruvate dehydrogenase E1 component subunit beta: pdhB (Chls_561).
2) 2-(alpha-Hydroxyethyl)thiamine diphosphate + Enzyme N6-(lipoyl)lysine <=> [Dihydrolipoyllysine-residue acetyltransferase] S-acetyldihydrolipoyllysine + Thiamin diphosphate (R03270, EC 1.2.4.1). Catalysed by pyruvate dehydrogenase E1 component subunit alpha: pdhA; pyruvate dehydrogenase E1 component subunit beta: pdhB.
3) [Dihydrolipoyllysine-residue acetyltransferase] S-acetyldihydrolipoyllysine <=> Acetyl-CoA + Enzyme N6-(dihydrolipoyl)lysine. Acetyl-CoA + Enzyme N6-(dihydrolipoyl)lysine <=> CoA + [Dihydrolipoyllysine-residue acetyltransferase] S-acetyldihydrolipoyllysine (R02569, EC 2.3.1.12). Catalysed by pyruvate dehydrogenase E2 component (dihydrolipoyllysine-residue acetyltransferase): pdhC (Chls_562).
Alternative to steps 1-3: Pyruvate => Acetyl-CoA. Pyruvate + CoA + NAD+ <=> Acetyl-CoA + CO2 + NADH + H+ (R00209, EC 1.2.1.104). Catalysed by pyruvate dehydrogenase E1 component subunit alpha: pdhA; pyruvate dehydrogenase E1 component subunit beta: pdhB; dihydrolipoyl dehydrogenase: lpdA (Chls_907); pyruvate dehydrogenase E2 component (dihydrolipoyllysine-residue acetyltransferase): pdhC.
4) Enzyme N6-(dihydrolipoyl)lysine <=> Enzyme N6-(lipoyl)lysine. Enzyme N6-(dihydrolipoyl)lysine + NAD+ <=> Enzyme N6-(lipoyl)lysine + NADH + H+ (R07618, EC 1.8.1.4). Catalysed by dihydrolipoyl dehydrogenase: lpdA.

## Further reactions
Oxaloacetate <=> (S)-Malate. (S)-Malate + NAD+ <=> Oxaloacetate + NADH + H+ (R00342, EC 1.1.1.37). Catalysed by malate dehydrogenase: mdhC (Chls_704).
Phosphoenolpyruvate => Pyruvate. ATP + Pyruvate <=> ADP + Phosphoenolpyruvate (R00200, EC 2.7.1.40). Catalysed by pyruvate kinase: pykF (Chls_656).
Acetyl-CoA => Malonyl-CoA. ATP + Acetyl-CoA + HCO3- <=> ADP + Orthophosphate + Malonyl-CoA (R00742, EC 6.4.1.2). Catalysed by acetyl-CoA carboxylase, biotin carboxylase subunit: accC (Chls_426); acetyl-CoA carboxylase carboxyl transferase subunit alpha: accA (Chls_580); acetyl-CoA carboxylase carboxyl transferase subunit beta: accD (Chls_610); acetyl-CoA carboxylase biotin carboxyl carrier protein: accB (Chls_425).
Phosphoenolpyruvate => Pyruvate. Nucleoside triphosphate + Pyruvate <=> NDP + Phosphoenolpyruvate (R02320, EC 2.7.1.40). Catalysed by pyruvate kinase: pykF.
Oxaloacetate <=> Phosphoenolpyruvate. GTP + Oxaloacetate <=> GDP + Phosphoenolpyruvate + CO2 (R00431, EC 4.1.1.32). Catalysed by phosphoenolpyruvate carboxykinase (GTP): pckA (Chls_090).
Oxaloacetate <=> Phosphoenolpyruvate. ITP + Oxaloacetate <=> IDP + Phosphoenolpyruvate + CO2 (R00726, EC 4.1.1.32). Catalysed by phosphoenolpyruvate carboxykinase (GTP): pckA.
(S)-Malate <=> Fumarate. (S)-Malate <=> Fumarate + H2O (R01082, EC 4.2.1.2). Catalysed by fumarate hydratase, class II: Fumarate_hydratase_class_II (Chls_267).

## Compounds on the reference map, across all species
Pyruvate; Acetyl-CoA; Acetate; Oxaloacetate; Succinate; Formate; Thiamin diphosphate; Phosphoenolpyruvate; Malonyl-CoA; Acetaldehyde; Fumarate; (S)-Malate; (S)-Lactate; Acetyl phosphate; (R)-Lactate; Acetoacetyl-CoA; (S)-Lactaldehyde; Ethanol; Methylglyoxal; (R)-Lactaldehyde; (R)-2-Hydroxybutane-1,2,4-tricarboxylate; (R)-2-Ethylmalate; alpha-Isopropylmalate; Acetylenedicarboxylate; (R)-S-Lactoylglutathione; 2-Hydroxyethylenedicarboxylate; 2-(alpha-Hydroxyethyl)thiamine diphosphate; Acetyl adenylate; 2-Propylmalate; Enzyme N6-(lipoyl)lysine; Enzyme N6-(dihydrolipoyl)lysine; [Dihydrolipoyllysine-residue acetyltransferase] S-acetyldihydrolipoyllysine

## Modules complete in this genome
Pyruvate oxidation, pyruvate => acetyl-CoA (M00307)

## Related pathways
Glycolysis / Gluconeogenesis; Citrate cycle (TCA cycle); Fatty acid biosynthesis; Alanine, aspartate and glutamate metabolism; Glycine, serine and threonine metabolism; Valine, leucine and isoleucine biosynthesis; Lysine biosynthesis; Glyoxylate and dicarboxylate metabolism; Propanoate metabolism; Nicotinate and nicotinamide metabolism
